# Pyruvate metabolism - Methylococcus mesophilus
KEGG pathway mmeo00620
Organism: Methylococcus mesophilus (Prokaryotes > Bacteria > other Gammaproteobacteria > Methylococcus)
Derived from the reference map by orthology, which does not show that the pathway is active here.
Class: Metabolism > Carbohydrate metabolism

Pyruvate oxidation, pyruvate => acetyl-CoA (module M00307, complete in this genome)
(1) Pyruvate + Thiamin diphosphate => 2-(alpha-Hydroxyethyl)thiamine diphosphate. Pyruvate + Thiamin diphosphate <=> 2-(alpha-Hydroxyethyl)thiamine diphosphate + CO2 (R00014, EC 1.2.4.1). Catalysed by pyruvate dehydrogenase E1 component: aceE (OOT43_13550).
(2) 2-(alpha-Hydroxyethyl)thiamine diphosphate + Enzyme N6-(lipoyl)lysine <=> [Dihydrolipoyllysine-residue acetyltransferase] S-acetyldihydrolipoyllysine + Thiamin diphosphate (R03270, EC 1.2.4.1). Catalysed by pyruvate dehydrogenase E1 component: aceE.
(3) [Dihydrolipoyllysine-residue acetyltransferase] S-acetyldihydrolipoyllysine <=> Acetyl-CoA + Enzyme N6-(dihydrolipoyl)lysine. Acetyl-CoA + Enzyme N6-(dihydrolipoyl)lysine <=> CoA + [Dihydrolipoyllysine-residue acetyltransferase] S-acetyldihydrolipoyllysine (R02569, EC 2.3.1.12). Catalysed by pyruvate dehydrogenase E2 component (dihydrolipoyllysine-residue acetyltransferase): aceF (OOT43_13555).
* Alternative to steps 1-3: Pyruvate => Acetyl-CoA. Pyruvate + CoA + NAD+ <=> Acetyl-CoA + CO2 + NADH + H+ (R00209, EC 1.2.1.104). Catalysed by pyruvate dehydrogenase E1 component: aceE; dihydrolipoyl dehydrogenase: lpdA (OOT43_13560); pyruvate dehydrogenase E2 component (dihydrolipoyllysine-residue acetyltransferase): aceF. Alternatively: 2 Reduced ferredoxin + Acetyl-CoA + CO2 + 2 H+ <=> 2 Oxidized ferredoxin + Pyruvate + CoA (R01196, EC 1.2.7.1). Catalysed by pyruvate-ferredoxin/flavodoxin oxidoreductase: nifJ (OOT43_07000). Alternatively: Pyruvate + CoA + Oxidized flavodoxin <=> Acetyl-CoA + CO2 + Reduced flavodoxin (R10866, EC 1.2.8.1). Catalysed by pyruvate-ferredoxin/flavodoxin oxidoreductase: nifJ.
(4) Enzyme N6-(dihydrolipoyl)lysine <=> Enzyme N6-(lipoyl)lysine. Enzyme N6-(dihydrolipoyl)lysine + NAD+ <=> Enzyme N6-(lipoyl)lysine + NADH + H+ (R07618, EC 1.8.1.4). Catalysed by dihydrolipoyl dehydrogenase: lpdA.

Phosphate acetyltransferase-acetate kinase pathway, acetyl-CoA => acetate (module M00579, complete in this genome)
(1) Acetyl-CoA <=> Acetyl phosphate. Acetyl-CoA + Orthophosphate <=> CoA + Acetyl phosphate (R00230, EC 2.3.1.8). Catalysed by phosphate acetyltransferase: pta (OOT43_01335).
(2) Acetyl phosphate <=> Acetate. ATP + Acetate <=> ADP + Acetyl phosphate (R00315, EC 2.7.2.1). Catalysed by acetate kinase: OOT43_03175.

Further reactions
* Pyruvate <=> Phosphoenolpyruvate. ATP + Pyruvate + Orthophosphate <=> AMP + Phosphoenolpyruvate + Diphosphate (R00206, EC 2.7.9.1). Catalysed by pyruvate, orthophosphate dikinase: ppdK (OOT43_13220).
* Oxaloacetate <=> (S)-Malate. (S)-Malate + NAD+ <=> Oxaloacetate + NADH + H+ (R00342, EC 1.1.1.37). Catalysed by malate dehydrogenase: OOT43_16495.
* Phosphoenolpyruvate => Pyruvate. ATP + Pyruvate <=> ADP + Phosphoenolpyruvate (R00200, EC 2.7.1.40). Catalysed by pyruvate kinase: pyk (OOT43_15845).
* Acetyl phosphate => Acetate. Acetyl phosphate + H2O <=> Acetate + Orthophosphate (R00317, EC 3.6.1.7). Catalysed by acylphosphatase: OOT43_07280.
* Acetate <=> Acetyl adenylate. ATP + Acetate <=> Diphosphate + Acetyl adenylate (R00316, EC 6.2.1.1). Catalysed by acetyl-CoA synthetase: acs (OOT43_05830).
* Acetyl adenylate <=> Acetyl-CoA. Acetyl adenylate + CoA <=> AMP + Acetyl-CoA (R00236, EC 6.2.1.1). Catalysed by acetyl-CoA synthetase: acs.
* Acetyl-CoA => (R)-2-Hydroxybutane-1,2,4-tricarboxylate. Acetyl-CoA + H2O + 2-Oxoglutarate <=> (R)-2-Hydroxybutane-1,2,4-tricarboxylate + CoA (R00271, EC 2.3.3.14). Catalysed by homocitrate synthase NifV: nifV (OOT43_11075).
* (S)-Malate <=> Pyruvate. (S)-Malate + NAD+ <=> Pyruvate + CO2 + NADH + H+ (R00214, EC 1.1.1.38). Catalysed by malate dehydrogenase (oxaloacetate-decarboxylating): OOT43_04665.
* Acetyl-CoA => Malonyl-CoA. ATP + Acetyl-CoA + HCO3- <=> ADP + Orthophosphate + Malonyl-CoA (R00742, EC 6.4.1.2). Catalysed by acetyl-CoA carboxylase, biotin carboxylase subunit: accC (OOT43_18140); acetyl-CoA carboxylase carboxyl transferase subunit alpha: OOT43_00455; acetyl-CoA carboxylase carboxyl transferase subunit beta: accD (OOT43_08175); acetyl-CoA carboxylase biotin carboxyl carrier protein: accB (OOT43_18135).
* Acetyl-CoA => alpha-Isopropylmalate. alpha-Isopropylmalate + CoA <=> Acetyl-CoA + 3-Methyl-2-oxobutanoic acid + H2O (R01213, EC 2.3.3.13). Catalysed by 2-isopropylmalate synthase: OOT43_17275, leuA (OOT43_17785).
* Phosphoenolpyruvate => Pyruvate. Nucleoside triphosphate + Pyruvate <=> NDP + Phosphoenolpyruvate (R02320, EC 2.7.1.40). Catalysed by pyruvate kinase: pyk.
* Oxaloacetate => Pyruvate. Oxaloacetate + 2 Sodium cation <=> Pyruvate + CO2 + 2 Sodium cation (R12212, EC 7.2.4.2). Catalysed by oxaloacetate decarboxylase (Na+ extruding) subunit alpha: oadA (OOT43_08095); oxaloacetate decarboxylase (Na+ extruding) subunit gamma: OOT43_08100; carboxybiotin decarboxylase: OOT43_08090.
* (S)-Malate <=> Fumarate. (S)-Malate <=> Fumarate + H2O (R01082, EC 4.2.1.2). Catalysed by fumarate hydratase, class II: OOT43_01215.
* Ethanol <=> Acetaldehyde. Ethanol + NADP+ <=> Acetaldehyde + NADPH + H+ (R00746, EC 1.1.1.2). Catalysed by alcohol dehydrogenase (NADP+): OOT43_00665.
* Ethanol <=> Acetaldehyde. Ethanol + NAD+ <=> Acetaldehyde + NADH + H+ (R00754, EC 1.1.1.1). Catalysed by alcohol dehydrogenase, propanol-preferring: OOT43_06960.
* (R)-S-Lactoylglutathione => (R)-Lactate. (R)-S-Lactoylglutathione + H2O <=> Glutathione + (R)-Lactate (R01736, EC 3.1.2.6). Catalysed by hydroxyacylglutathione hydrolase: OOT43_07710, gloB (OOT43_14540).
* (R)-S-Lactoylglutathione <=> Methylglyoxal. (R)-S-Lactoylglutathione <=> Glutathione + Methylglyoxal (R02530, EC 4.4.1.5). Catalysed by lactoylglutathione lyase: gloA (OOT43_02160).
* Ethanol <=> Acetaldehyde. Ethanol + 2 Ferricytochrome cL <=> Acetaldehyde + 2 Ferrocytochrome cL + 2 H+ (R09127, EC 1.1.2.7). Catalysed by methanol dehydrogenase (cytochrome c) subunit 1: OOT43_06930; methanol dehydrogenase (cytochrome c) subunit 2: OOT43_06915.

Modules complete in this genome
* Phosphate acetyltransferase-acetate kinase pathway, acetyl-CoA => acetate (M00579)
* Pyruvate oxidation, pyruvate => acetyl-CoA (M00307)
